UMP biosynthesis via de novo pathway in Thermodesulfitimonas autotrophica

Class: Pyrimidine metabolism. Proteins placed by automatic annotation (unreviewed entries).

Sub-pathway: (S)-dihydroorotate from bicarbonate
Step 1 of 3: carbamoyl-phosphate synthase (glutamine-hydrolyzing) (EC 6.3.5.5); glutaminase (EC 3.5.1.2). Genes: carA (EDD75_2191, A0A3N5BG95)
  hydrogencarbonate + L-glutamine + 2 ATP + H2O = carbamoyl phosphate + L-glutamate + 2 ADP + phosphate + 2 H(+) [RHEA:18633]
  L-glutamine + H2O = L-glutamate + NH4(+) [RHEA:15889]
Step 1 of 3: carbamoyl-phosphate synthase (glutamine-hydrolyzing) (EC 6.3.5.5); carbamoyl-phosphate synthase (ammonia) (EC 6.3.4.16). Genes: carB (EDD75_2192, A0A3N5B2Y7)
  hydrogencarbonate + L-glutamine + 2 ATP + H2O = carbamoyl phosphate + L-glutamate + 2 ADP + phosphate + 2 H(+) [RHEA:18633]
  hydrogencarbonate + NH4(+) + 2 ATP = carbamoyl phosphate + 2 ADP + phosphate + 2 H(+) [RHEA:18029]
Step 2 of 3: aspartate carbamoyltransferase (EC 2.1.3.2). Genes: pyrB (EDD75_2189, A0A3N5ABW1)
  carbamoyl phosphate + L-aspartate = N-carbamoyl-L-aspartate + phosphate + H(+) [RHEA:20013]
Step 3 of 3: dihydroorotase (EC 3.5.2.3). Genes: pyrC (EDD75_2190, A0A3N5AGU5)
  (S)-dihydroorotate + H2O = N-carbamoyl-L-aspartate + H(+) [RHEA:24296]

Sub-pathway: orotate from (S)-dihydroorotate (NAD(+) route)
Step 1 of 1: dihydroorotate dehydrogenase (NAD(+)) (EC 1.3.1.14). Genes: pyrD (EDD75_2194, A0A3N5AEK0)
  (S)-dihydroorotate + NAD(+) = orotate + NADH + H(+) [RHEA:13513]
  (S)-dihydroorotate + A = orotate + AH2 [RHEA:18073]

Sub-pathway: UMP from orotate
Step 1 of 2: orotate phosphoribosyltransferase (EC 2.4.2.10). Genes: pyrE (EDD75_2196, A0A3N5ADY7)
  orotidine 5'-phosphate + diphosphate = orotate + 5-phospho-alpha-D-ribose 1-diphosphate [RHEA:10380]
Step 2 of 2: orotidine-5'-phosphate decarboxylase (EC 4.1.1.23). Genes: pyrF (EDD75_2195, A0A3N5BBI2)
  orotidine 5'-phosphate + H(+) = UMP + CO2 [RHEA:11596]

Not placed at a step:
Other members. Genes: pyrK (EDD75_2193, A0A3N5AEP9)
